S-adenosyl-L-methionine biosynthesis in Bradyrhizobium lablabi

Class: Amino-acid biosynthesis. Proteins placed by automatic annotation (unreviewed entries).

Sub-pathway: S-adenosyl-L-methionine from L-methionine
Step 1 of 1: methionine adenosyltransferase (EC 2.5.1.6). Genes: metK (SAMN05444159_6090, A0A1M7BB54)
  L-methionine + ATP + H2O = S-adenosyl-L-methionine + phosphate + diphosphate [RHEA:21080]

Not placed at a step:
Other members. Genes: CQ14_32070 (A0A0R3MVD5)
